Organism: Musa acuminata
Source: MapMan bin assignment (PLAZA 5.0)

Circadian clock system (61):
Ma01_g01670, Ma01_g01800, Ma01_g07910, Ma01_g10400, Ma01_g23030, Ma02_g02250, Ma02_g06530, Ma02_g08710, Ma02_g10370, Ma02_g12540, Ma02_g14260, Ma02_g19330, Ma03_g18860, Ma04_g05000, Ma04_g05210, Ma04_g16680, Ma04_g23490, Ma04_g24930, Ma04_g26600, Ma04_g27520, Ma04_g27550, Ma05_g06830, Ma05_g09290, Ma05_g10030, Ma05_g14670,
Ma05_g25290, Ma05_g27290, Ma06_g01380, Ma06_g03770, Ma06_g09570, Ma06_g13020, Ma06_g13330, Ma06_g35300, Ma06_g35460, Ma07_g02720, Ma07_g04710, Ma07_g16910, Ma07_g18980, Ma07_g24470, Ma08_g00770, Ma08_g01220, Ma08_g01820, Ma08_g16670, Ma08_g22820, Ma09_g04200, Ma09_g08600, Ma09_g19760, Ma09_g24730, Ma09_g30030, Ma10_g02290,
Ma10_g03850, Ma10_g03910, Ma10_g05450, Ma10_g07450, Ma10_g07650, Ma10_g12010, Ma10_g17330, Ma10_g17670, Ma10_g19080, Ma11_g01700, Ma11_g14160

TOR (Target Of Rapamycin) signalling (11):
Ma01_g22440, Ma03_g13580, Ma04_g01290, Ma05_g14300, Ma05_g30250, Ma07_g24550, Ma08_g15900, Ma10_g03450, Ma10_g03780, Ma10_g28580, Ma11_g06160

UPR (Unfolded Protein Response) signalling (28):
Ma01_g23660, Ma03_g26160, Ma02_g19580, Ma06_g07410, Ma03_g16900, Ma07_g13840, Ma09_g21690, Ma10_g01900, Ma09_g04130, Ma03_g12470, Ma07_g27730, Ma01_g22000, Ma04_g36930, Ma10_g06660, Ma01_g21990, Ma02_g21920, Ma03_g30430, Ma07_g27740, Ma04_g14130, Ma07_g27750, Ma03_g30230, Ma10_g21570, Ma05_g09160, Ma07_g27720, Ma11_g23520,
Ma01_g12980, Ma03_g30240, Ma09_g22090

RAM of Ace2 and Morphogenesis) signalling (17):
Ma01_g02410 Ma07_g04920 Ma06_g06470 Ma07_g08730 Ma07_g00940 Ma01_g16260 Ma11_g23570 Ma05_g03620 Ma01_g18590 Ma04_g38440 Ma07_g00460 Ma05_g02170 Ma05_g29790 Ma01_g22140 Ma04_g28570 Ma09_g15500 Ma10_g08120

PpGpp (hyperphosphorylated guanylate) signalling (5):
Ma01_g06600, Ma07_g11200, Ma07_g02300, Ma05_g23420, Ma08_g23360

Programmed Cell Death (PCD) system (45):
Ma01_g05810, Ma01_g13340, Ma01_g13360, Ma01_g22990, Ma01_g23210, Ma02_g06870, Ma02_g09560, Ma02_g20130, Ma03_g03550, Ma03_g07120, Ma03_g11440, Ma03_g28590, Ma03_g30120, Ma04_g00660, Ma04_g10050, Ma04_g16430, Ma04_g16740, Ma04_g17210, Ma04_g21100, Ma04_g31190, Ma05_g05560, Ma05_g07810, Ma05_g08250, Ma05_g12370, Ma05_g15850,
Ma05_g16830, Ma06_g27770, Ma06_g33030, Ma06_g37610, Ma06_g38930, Ma07_g00360, Ma07_g00960, Ma07_g04800, Ma07_g06940, Ma07_g07470, Ma07_g07990, Ma07_g25700, Ma07_g26570, Ma09_g00900, Ma09_g01120, Ma09_g05510, Ma09_g11060, Ma09_g22480, Ma10_g28780, Ma11_g03580

SnRK1-kinase regulatory system (68):
Ma00_g00400 Ma00_g04650 Ma01_g02460 Ma01_g07650 Ma01_g15460 Ma01_g22870 Ma02_g03560 Ma02_g04130 Ma02_g06500 Ma02_g10740 Ma02_g10890 Ma02_g12200 Ma03_g01520 Ma03_g04310 Ma03_g09170 Ma03_g12340 Ma03_g20440 Ma03_g22280 Ma03_g25190 Ma03_g25330 Ma03_g26680 Ma03_g27220 Ma04_g01760 Ma04_g18380 Ma04_g25360
Ma04_g26570 Ma04_g27860 Ma04_g29170 Ma04_g33350 Ma04_g36820 Ma05_g12400 Ma05_g15440 Ma05_g16010 Ma05_g17950 Ma05_g24460 Ma05_g24980 Ma05_g26690 Ma05_g29440 Ma06_g03720 Ma06_g05630 Ma06_g13180 Ma06_g21690 Ma06_g23630 Ma06_g37940 Ma07_g05750 Ma07_g13160 Ma07_g17170 Ma07_g25350 Ma08_g06400 Ma08_g06570
Ma08_g15480 Ma08_g18380 Ma08_g22370 Ma08_g27030 Ma08_g31010 Ma09_g12620 Ma09_g17470 Ma09_g19750 Ma09_g26150 Ma10_g00220 Ma10_g08280 Ma10_g17500 Ma10_g24430 Ma11_g00170 Ma11_g16620 Ma11_g18840 Ma11_g21450 Ma11_g23750

Rop-GTPase regulatory system (112):
Ma02_g11030, Ma01_g19660, Ma06_g25300, Ma08_g15920, Ma02_g00930, Ma05_g31340, Ma03_g03210, Ma05_g24140, Ma04_g24560, Ma04_g04870, Ma06_g23780, Ma01_g19340, Ma10_g05380, Ma03_g06030, Ma11_g22330, Ma06_g28580, Ma05_g22630, Ma01_g08290, Ma07_g19060, Ma06_g35840, Ma01_g13830, Ma05_g03880, Ma07_g03470, Ma05_g23000, Ma09_g09610,
Ma06_g34770, Ma06_g15510, Ma09_g12250, Ma05_g06670, Ma09_g16160, Ma06_g38000, Ma01_g21500, Ma04_g14210, Ma02_g06890, Ma10_g11750, Ma10_g10100, Ma00_g01310, Ma09_g03770, Ma10_g13040, Ma02_g15330, Ma07_g27890, Ma09_g25600, Ma04_g15140, Ma03_g02830, Ma06_g28470, Ma08_g11870, Ma00_g00250, Ma11_g06170, Ma02_g01520, Ma11_g14990,
Ma07_g21990, Ma05_g08860, Ma11_g02900, Ma03_g15410, Ma10_g03740, Ma05_g27520, Ma09_g19680, Ma07_g03930, Ma05_g26520, Ma10_g28970, Ma02_g04350, Ma11_g13290, Ma07_g24300, Ma04_g10510, Ma06_g14730, Ma04_g08060, Ma10_g15770, Ma06_g38420, Ma08_g00290, Ma10_g28890, Ma05_g02110, Ma03_g08520, Ma10_g08430, Ma10_g23500, Ma01_g15720,
Ma04_g25430, Ma04_g34440, Ma08_g27910, Ma04_g39120, Ma03_g30780, Ma02_g08700, Ma11_g08270, Ma06_g05440, Ma06_g16460, Ma09_g06140, Ma05_g24230, Ma08_g18000, Ma02_g04380, Ma04_g02210, Ma11_g09890, Ma02_g02140, Ma08_g28000, Ma09_g06280, Ma10_g15260, Ma09_g18970, Ma04_g22420, Ma03_g27830, Ma02_g05530, Ma08_g34250, Ma02_g23380,
Ma06_g15280, Ma02_g08610, Ma02_g15420, Ma01_g22570, Ma10_g18100, Ma07_g00610, Ma09_g21130, Ma07_g02760, Ma06_g18290, Ma06_g38560, Ma01_g11420, Ma03_g02110

Phosphatidylinositol and inositol phosphate system (119):
Ma00_g01000, Ma00_g03390, Ma01_g06660, Ma01_g10210, Ma01_g14450, Ma01_g14940, Ma01_g15220, Ma01_g15680, Ma01_g15820, Ma01_g22520, Ma02_g02330, Ma02_g08740, Ma02_g09970, Ma02_g10750, Ma02_g14010, Ma02_g16420, Ma02_g17160, Ma02_g19190, Ma02_g20790, Ma02_g21420, Ma02_g21650, Ma02_g24290, Ma02_g24880, Ma03_g01700, Ma03_g01830,
Ma03_g02310, Ma03_g05700, Ma03_g05750, Ma03_g05960, Ma03_g06300, Ma03_g07540, Ma03_g09940, Ma03_g15860, Ma03_g15990, Ma03_g16100, Ma03_g18570, Ma03_g22030, Ma03_g27370, Ma03_g28560, Ma04_g08900, Ma04_g17550, Ma04_g18100, Ma04_g26190, Ma04_g27840, Ma04_g30780, Ma05_g02870, Ma05_g07470, Ma05_g08150, Ma05_g16190, Ma05_g19080,
Ma05_g19550, Ma05_g21500, Ma05_g27640, Ma05_g29850, Ma05_g30620, Ma05_g30920, Ma06_g01850, Ma06_g07880, Ma06_g11450, Ma06_g12330, Ma06_g12720, Ma06_g12880, Ma06_g16900, Ma06_g17170, Ma06_g23270, Ma06_g28310, Ma07_g01430, Ma07_g02370, Ma07_g04570, Ma07_g06150, Ma07_g06870, Ma07_g07690, Ma07_g11080, Ma07_g12060, Ma07_g13220,
Ma07_g14430, Ma07_g16440, Ma07_g17180, Ma07_g20040, Ma07_g21590, Ma07_g23160, Ma07_g27300, Ma08_g01900, Ma08_g17270, Ma08_g19200, Ma08_g21320, Ma08_g27490, Ma08_g31310, Ma08_g32140, Ma08_g32780, Ma09_g00150, Ma09_g01040, Ma09_g12590, Ma09_g13710, Ma09_g13750, Ma09_g15200, Ma09_g17520, Ma09_g23870, Ma10_g06850, Ma10_g09170,
Ma10_g13310, Ma10_g17430, Ma10_g17850, Ma10_g19580, Ma10_g20990, Ma10_g22930, Ma10_g22940, Ma10_g29240, Ma10_g29910, Ma10_g31350, Ma11_g09270, Ma11_g14210, Ma11_g14300, Ma11_g17760, Ma11_g18590, Ma11_g18880, Ma11_g20750, Ma11_g24010, Ma11_g25100

Pyrophosphate homeostasis (19):
Ma06_g38350, Ma02_g07140, Ma06_g31830, Ma03_g12920, Ma08_g06290, Ma10_g13670, Ma06_g20870, Ma08_g07760, Ma09_g26790, Ma05_g28490, Ma07_g22370, Ma06_g04550, Ma03_g18810, Ma05_g25850, Ma01_g20070, Ma03_g23630, Ma06_g16890, Ma07_g03250, Ma05_g26010

Calcium-dependent signalling (185):
Ma00_g02370, Ma01_g00940, Ma01_g04260, Ma01_g06930, Ma01_g07290, Ma01_g07300, Ma01_g07590, Ma01_g08490, Ma01_g08750, Ma01_g17160, Ma01_g17400, Ma01_g21300, Ma01_g21640, Ma01_g21650, Ma01_g22660, Ma02_g01180, Ma02_g03180, Ma02_g03190, Ma02_g07790, Ma02_g08280, Ma02_g09730, Ma02_g10030, Ma02_g12910, Ma02_g14510, Ma02_g15820,
Ma02_g16730, Ma02_g19290, Ma02_g19440, Ma02_g19780, Ma02_g20690, Ma03_g03150, Ma03_g03740, Ma03_g04560, Ma03_g07180, Ma03_g09180, Ma03_g09190, Ma03_g14540, Ma03_g15160, Ma03_g18040, Ma03_g18540, Ma03_g20200, Ma03_g22480, Ma03_g23780, Ma03_g26240, Ma03_g26590, Ma03_g27910, Ma03_g30960, Ma03_g33560, Ma04_g04790, Ma04_g05520,
Ma04_g06920, Ma04_g08130, Ma04_g08240, Ma04_g09250, Ma04_g12000, Ma04_g13390, Ma04_g13880, Ma04_g14840, Ma04_g15200, Ma04_g19290, Ma04_g19400, Ma04_g22080, Ma04_g22120, Ma04_g22630, Ma04_g24480, Ma04_g24830, Ma04_g29120, Ma04_g29280, Ma04_g29510, Ma04_g32930, Ma04_g35930, Ma04_g36580, Ma04_g37890, Ma04_g38110, Ma05_g01780,
Ma05_g03830, Ma05_g04240, Ma05_g07550, Ma05_g07880, Ma05_g08710, Ma05_g10060, Ma05_g11090, Ma05_g14170, Ma05_g15980, Ma05_g19800, Ma05_g21090, Ma05_g23960, Ma05_g29940, Ma05_g29960, Ma05_g31700, Ma05_g31970, Ma06_g10260, Ma06_g11330, Ma06_g11640, Ma06_g16020, Ma06_g17540, Ma06_g17550, Ma06_g24980, Ma06_g25770, Ma06_g26100,
Ma06_g26140, Ma06_g26990, Ma06_g27330, Ma06_g28510, Ma06_g29720, Ma06_g30490, Ma06_g31170, Ma06_g33600, Ma06_g37000, Ma07_g01370, Ma07_g01400, Ma07_g05310, Ma07_g07670, Ma07_g07780, Ma07_g12830, Ma07_g13740, Ma07_g16300, Ma07_g16720, Ma07_g17570, Ma07_g22610, Ma07_g23000, Ma07_g23010, Ma07_g23220, Ma07_g23630, Ma07_g26710,
Ma07_g29120, Ma08_g00140, Ma08_g01450, Ma08_g01550, Ma08_g01630, Ma08_g02550, Ma08_g02810, Ma08_g09460, Ma08_g10700, Ma08_g14380, Ma08_g15200, Ma08_g17090, Ma08_g17960, Ma08_g22070, Ma08_g22430, Ma08_g26190, Ma08_g27960, Ma08_g29440, Ma08_g29990, Ma08_g30180, Ma08_g31800, Ma08_g34570, Ma09_g01690, Ma09_g04710, Ma09_g04810,
Ma09_g05250, Ma09_g06210, Ma09_g07670, Ma09_g08340, Ma09_g08840, Ma09_g12240, Ma09_g12450, Ma09_g12900, Ma09_g16780, Ma09_g16970, Ma09_g22370, Ma09_g24900, Ma09_g26340, Ma09_g26940, Ma09_g27670, Ma10_g00110, Ma10_g01820, Ma10_g04830, Ma10_g05110, Ma10_g05120, Ma10_g16000, Ma10_g17740, Ma10_g19740, Ma10_g20790, Ma10_g21490,
Ma10_g23930, Ma10_g23940, Ma10_g25710, Ma11_g04530, Ma11_g11500, Ma11_g11870, Ma11_g16420, Ma11_g18370, Ma11_g19310, Ma11_g23450

PEB protein-dependent signalling (24):
Ma03_g23840, Ma02_g21210, Ma02_g07820, Ma05_g06370, Ma01_g10340, Ma08_g16700, Ma09_g07580, Ma03_g02890, Ma10_g21700, Ma02_g22810, Ma05_g22430, Ma03_g21850, Ma05_g06190, Ma10_g15630, Ma08_g07590, Ma03_g02570, Ma02_g21160, Ma04_g08580, Ma10_g16500, Ma03_g22450, Ma11_g20070, Ma06_g10940, Ma10_g21710, Ma02_g02930

G-protein-dependent signalling (21):
Ma01_g15560, Ma02_g15170, Ma06_g33350, Ma01_g18520, Ma10_g28650, Ma09_g09460, Ma09_g13860, Ma05_g01690, Ma03_g05900, Ma09_g10280, Ma08_g31040, Ma07_g04820, Ma03_g14080, Ma08_g24550, Ma04_g38910, Ma01_g15290, Ma09_g13650, Ma05_g04950, Ma08_g24320, Ma10_g09650, Ma09_g28190

MapMan bin: Multi-process regulation
Identifier: 27
Child terms with annotated genes: Multi-process regulation > circadian clock system (61); Multi-process regulation > TOR (Target Of Rapamycin) signalling (11); Multi-process regulation > UPR (Unfolded Protein Response) signalling (28); Multi-process regulation > RAM (Regulation of Ace2 and Morphogenesis) signalling (17); Multi-process regulation > ppGpp (hyperphosphorylated guanylate) signalling (5); Multi-process regulation > Programmed Cell Death (PCD) system (45); Multi-process regulation > SnRK1-kinase regulatory system (68); Multi-process regulation > Rop-GTPase regulatory system (112); Multi-process regulation > phosphatidylinositol and inositol phosphate system (119); Multi-process regulation > pyrophosphate homeostasis (19); Multi-process regulation > calcium-dependent signalling (185); Multi-process regulation > PEB protein-dependent signalling (24); Multi-process regulation > G-protein-dependent signalling (21)
